Organism: Parazoarcus communis SWub3 = DSM 12120. Proteins placed by automatic annotation (unreviewed entries).

Sub-pathway: L-seryl-tRNA(Sec) from L-serine and tRNA(Sec)
Step 1 of 1: serine--tRNA ligase (EC 6.1.1.11). Genes: serS (DNK49_08560, A0A323V1C4)
  tRNA(Sec) + L-serine + ATP = L-seryl-tRNA(Sec) + AMP + diphosphate + H(+) [RHEA:42580]
  tRNA(Ser) + L-serine + ATP = L-seryl-tRNA(Ser) + AMP + diphosphate + H(+) [RHEA:12292]

Pathway: selenocysteinyl-tRNA(Sec) biosynthesis (aminoacyl-trna biosynthesis) in Parazoarcus communis SWub3 = DSM 12120.
